D-alanine biosynthesis in Parapedobacter indicus

Class: Amino-acid biosynthesis. Proteins placed by automatic annotation (unreviewed entries).

Sub-pathway: D-alanine from L-alanine
Step 1 of 1: alanine racemase (EC 5.1.1.1). Genes: SAMN05444682_104353 (A0A1I3J834)
  L-alanine = D-alanine [RHEA:20249]
